L-serine biosynthesis in Nonomuraea wenchangensis

Class: Amino-acid biosynthesis. Proteins placed by automatic annotation (unreviewed entries).

Sub-pathway: L-serine from 3-phospho-D-glycerate
Step 1 of 3: phosphoglycerate dehydrogenase (EC 1.1.1.95); 2-oxoglutarate reductase (EC 1.1.1.399). Genes: SAMN05421811_102610 (A0A1I0D765)
  (2R)-3-phosphoglycerate + NAD(+) = 3-phosphooxypyruvate + NADH + H(+) [RHEA:12641]
  (R)-2-hydroxyglutarate + NAD(+) = 2-oxoglutarate + NADH + H(+) [RHEA:49612]
Step 2 of 3: phosphoserine transaminase (EC 2.6.1.52). Genes: serC (SAMN05421811_103783, A0A1I0G7A2)
  O-phospho-L-serine + 2-oxoglutarate = 3-phosphooxypyruvate + L-glutamate [RHEA:14329]
  4-(phosphooxy)-L-threonine + 2-oxoglutarate = (R)-3-hydroxy-2-oxo-4-phosphooxybutanoate + L-glutamate [RHEA:16573]
Step 3 of 3: phosphoserine phosphatase (EC 3.1.3.3). Genes: SAMN05421811_117170 (A0A1I0LIJ7)
  O-phospho-D-serine + H2O = D-serine + phosphate [RHEA:24873]
  O-phospho-L-serine + H2O = L-serine + phosphate [RHEA:21208]
